Fatty acid biosynthesis - Rugamonas sp. DEMB1
KEGG pathway rug00061
Organism: Rugamonas sp. DEMB1 (Prokaryotes > Bacteria > Betaproteobacteria > Rugamonas)
Genes are placed on KEGG's reference pathway by orthology. The organism may not use every step.
Class: Metabolism > Lipid metabolism

Fatty acid biosynthesis, elongation (module M00083, complete in this genome):
1. Acetyl-[acyl-carrier protein] + Malonyl-[acyl-carrier protein] => Acetoacetyl-[acp]. Acetyl-[acyl-carrier protein] + Malonyl-[acyl-carrier protein] <=> Acetoacetyl-[acp] + CO2 + Acyl-carrier protein (R04355, EC 2.3.1.179). Catalysed by 3-oxoacyl-[acyl-carrier-protein] synthase II: fabF (QC826_09210).
2. Acetoacetyl-[acp] <=> (3R)-3-Hydroxybutanoyl-[acyl-carrier protein]. (3R)-3-Hydroxybutanoyl-[acyl-carrier protein] + NADP+ <=> Acetoacetyl-[acp] + NADPH + H+ (R04533, EC 1.1.1.100). Catalysed by 3-oxoacyl-[acyl-carrier protein] reductase: fabG (QC826_09200), QC826_15550.
3. (3R)-3-Hydroxybutanoyl-[acyl-carrier protein] <=> But-2-enoyl-[acyl-carrier protein]. (3R)-3-Hydroxybutanoyl-[acyl-carrier protein] <=> But-2-enoyl-[acyl-carrier protein] + H2O (R04428, EC 4.2.1.59). Catalysed by 3-hydroxyacyl-[acyl-carrier-protein] dehydratase: fabZ (QC826_16275).
4. But-2-enoyl-[acyl-carrier protein] <=> Butyryl-[acp]. Butyryl-[acp] + NAD+ <=> But-2-enoyl-[acyl-carrier protein] + NADH + H+ (R04429, EC 1.3.1.9). Catalysed by enoyl-[acyl-carrier protein] reductase I: fabI (QC826_18365). Alternatively: Butyryl-[acp] + NADP+ <=> But-2-enoyl-[acyl-carrier protein] + NADPH + H+ (R04430, EC 1.3.1.10). Catalysed by enoyl-[acyl-carrier protein] reductase I: fabI.
5. Butyryl-[acp] + Malonyl-[acyl-carrier protein] => 3-Oxohexanoyl-[acp]. Butyryl-[acp] + Malonyl-[acyl-carrier protein] <=> 3-Oxohexanoyl-[acp] + CO2 + Acyl-carrier protein (R04952, EC 2.3.1.179). Catalysed by 3-oxoacyl-[acyl-carrier-protein] synthase II: fabF.
6. 3-Oxohexanoyl-[acp] <=> (3R)-3-Hydroxyhexanoyl-[acyl-carrier protein]. (3R)-3-Hydroxyhexanoyl-[acyl-carrier protein] + NADP+ <=> 3-Oxohexanoyl-[acp] + NADPH + H+ (R04953, EC 1.1.1.100). Catalysed by 3-oxoacyl-[acyl-carrier protein] reductase: fabG, QC826_15550.
7. (3R)-3-Hydroxyhexanoyl-[acyl-carrier protein] <=> trans-Hex-2-enoyl-[acp]. (3R)-3-Hydroxyhexanoyl-[acyl-carrier protein] <=> trans-Hex-2-enoyl-[acp] + H2O (R04954, EC 4.2.1.59). Catalysed by 3-hydroxyacyl-[acyl-carrier-protein] dehydratase: fabZ.
8. trans-Hex-2-enoyl-[acp] <=> Hexanoyl-[acp]. Hexanoyl-[acp] + NAD+ <=> trans-Hex-2-enoyl-[acp] + NADH + H+ (R04955, EC 1.3.1.9). Catalysed by enoyl-[acyl-carrier protein] reductase I: fabI. Alternatively: Hexanoyl-[acp] + NADP+ <=> trans-Hex-2-enoyl-[acp] + NADPH + H+ (R04956, EC 1.3.1.10). Catalysed by enoyl-[acyl-carrier protein] reductase I: fabI.
9. Hexanoyl-[acp] + Malonyl-[acyl-carrier protein] => 3-Oxooctanoyl-[acp]. Hexanoyl-[acp] + Malonyl-[acyl-carrier protein] <=> 3-Oxooctanoyl-[acp] + CO2 + Acyl-carrier protein (R04957, EC 2.3.1.179). Catalysed by 3-oxoacyl-[acyl-carrier-protein] synthase II: fabF.
10. 3-Oxooctanoyl-[acp] <=> (3R)-3-Hydroxyoctanoyl-[acyl-carrier protein]. (3R)-3-Hydroxyoctanoyl-[acyl-carrier protein] + NADP+ <=> 3-Oxooctanoyl-[acp] + NADPH + H+ (R04536, EC 1.1.1.100). Catalysed by 3-oxoacyl-[acyl-carrier protein] reductase: fabG, QC826_15550.
11. (3R)-3-Hydroxyoctanoyl-[acyl-carrier protein] <=> trans-Oct-2-enoyl-[acp]. (3R)-3-Hydroxyoctanoyl-[acyl-carrier protein] <=> trans-Oct-2-enoyl-[acp] + H2O (R04537, EC 4.2.1.59). Catalysed by 3-hydroxyacyl-[acyl-carrier-protein] dehydratase: fabZ.
12. trans-Oct-2-enoyl-[acp] <=> Octanoyl-[acp]. Octanoyl-[acp] + NAD+ <=> trans-Oct-2-enoyl-[acp] + NADH + H+ (R04958, EC 1.3.1.9). Catalysed by enoyl-[acyl-carrier protein] reductase I: fabI. Alternatively: Octanoyl-[acp] + NADP+ <=> trans-Oct-2-enoyl-[acp] + NADPH + H+ (R04959, EC 1.3.1.10). Catalysed by enoyl-[acyl-carrier protein] reductase I: fabI.
13. Octanoyl-[acp] + Malonyl-[acyl-carrier protein] => 3-Oxodecanoyl-[acp]. Octanoyl-[acp] + Malonyl-[acyl-carrier protein] <=> 3-Oxodecanoyl-[acp] + CO2 + Acyl-carrier protein (R04960, EC 2.3.1.179). Catalysed by 3-oxoacyl-[acyl-carrier-protein] synthase II: fabF.
14. 3-Oxodecanoyl-[acp] <=> (3R)-3-Hydroxydecanoyl-[acyl-carrier protein]. (3R)-3-Hydroxydecanoyl-[acyl-carrier protein] + NADP+ <=> 3-Oxodecanoyl-[acp] + NADPH (R04534, EC 1.1.1.100). Catalysed by 3-oxoacyl-[acyl-carrier protein] reductase: fabG, QC826_15550.
15. (3R)-3-Hydroxydecanoyl-[acyl-carrier protein] <=> trans-Dec-2-enoyl-[acp]. (3R)-3-Hydroxydecanoyl-[acyl-carrier protein] <=> trans-Dec-2-enoyl-[acp] + H2O (R04535, EC 4.2.1.59). Catalysed by 3-hydroxyacyl-[acyl-carrier-protein] dehydratase: fabZ.
16. trans-Dec-2-enoyl-[acp] <=> Decanoyl-[acp]. Decanoyl-[acp] + NAD+ <=> trans-Dec-2-enoyl-[acp] + NADH + H+ (R04961, EC 1.3.1.9). Catalysed by enoyl-[acyl-carrier protein] reductase I: fabI. Alternatively: Decanoyl-[acp] + NADP+ <=> trans-Dec-2-enoyl-[acp] + NADPH + H+ (R04962, EC 1.3.1.10). Catalysed by enoyl-[acyl-carrier protein] reductase I: fabI.
17. Decanoyl-[acp] + Malonyl-[acyl-carrier protein] => 3-Oxododecanoyl-[acp]. Decanoyl-[acp] + Malonyl-[acyl-carrier protein] <=> 3-Oxododecanoyl-[acp] + CO2 + Acyl-carrier protein (R04963, EC 2.3.1.179). Catalysed by 3-oxoacyl-[acyl-carrier-protein] synthase II: fabF.
18. 3-Oxododecanoyl-[acp] <=> (3R)-3-Hydroxydodecanoyl-[acyl-carrier protein]. (3R)-3-Hydroxydodecanoyl-[acyl-carrier protein] + NADP+ <=> 3-Oxododecanoyl-[acp] + NADPH + H+ (R04964, EC 1.1.1.100). Catalysed by 3-oxoacyl-[acyl-carrier protein] reductase: fabG, QC826_15550.
19. (3R)-3-Hydroxydodecanoyl-[acyl-carrier protein] <=> trans-Dodec-2-enoyl-[acp]. (3R)-3-Hydroxydodecanoyl-[acyl-carrier protein] <=> trans-Dodec-2-enoyl-[acp] + H2O (R04965, EC 4.2.1.59). Catalysed by 3-hydroxyacyl-[acyl-carrier-protein] dehydratase: fabZ.
20. trans-Dodec-2-enoyl-[acp] <=> Dodecanoyl-[acyl-carrier protein]. Dodecanoyl-[acyl-carrier protein] + NAD+ <=> trans-Dodec-2-enoyl-[acp] + NADH + H+ (R04724, EC 1.3.1.9). Catalysed by enoyl-[acyl-carrier protein] reductase I: fabI. Alternatively: Dodecanoyl-[acyl-carrier protein] + NADP+ <=> trans-Dodec-2-enoyl-[acp] + NADPH + H+ (R04725, EC 1.3.1.10). Catalysed by enoyl-[acyl-carrier protein] reductase I: fabI.
21. Dodecanoyl-[acyl-carrier protein] + Malonyl-[acyl-carrier protein] => 3-Oxotetradecanoyl-[acp]. Dodecanoyl-[acyl-carrier protein] + Malonyl-[acyl-carrier protein] <=> 3-Oxotetradecanoyl-[acp] + CO2 + Acyl-carrier protein (R04726, EC 2.3.1.179). Catalysed by 3-oxoacyl-[acyl-carrier-protein] synthase II: fabF.
22. 3-Oxotetradecanoyl-[acp] <=> (3R)-3-Hydroxytetradecanoyl-[acyl-carrier protein]. (3R)-3-Hydroxytetradecanoyl-[acyl-carrier protein] + NADP+ <=> 3-Oxotetradecanoyl-[acp] + NADPH + H+ (R04566, EC 1.1.1.100). Catalysed by 3-oxoacyl-[acyl-carrier protein] reductase: fabG, QC826_15550.
23. (3R)-3-Hydroxytetradecanoyl-[acyl-carrier protein] <=> trans-Tetradec-2-enoyl-[acp]. (3R)-3-Hydroxytetradecanoyl-[acyl-carrier protein] <=> trans-Tetradec-2-enoyl-[acp] + H2O (R04568, EC 4.2.1.59). Catalysed by 3-hydroxyacyl-[acyl-carrier-protein] dehydratase: fabZ.
24. trans-Tetradec-2-enoyl-[acp] <=> Tetradecanoyl-[acp]. Tetradecanoyl-[acp] + NAD+ <=> trans-Tetradec-2-enoyl-[acp] + NADH + H+ (R04966, EC 1.3.1.9). Catalysed by enoyl-[acyl-carrier protein] reductase I: fabI. Alternatively: Tetradecanoyl-[acp] + NADP+ <=> trans-Tetradec-2-enoyl-[acp] + NADPH + H+ (R04967, EC 1.3.1.10). Catalysed by enoyl-[acyl-carrier protein] reductase I: fabI.
25. Tetradecanoyl-[acp] + Malonyl-[acyl-carrier protein] => 3-Oxohexadecanoyl-[acp]. Tetradecanoyl-[acp] + Malonyl-[acyl-carrier protein] <=> 3-Oxohexadecanoyl-[acp] + CO2 + Acyl-carrier protein (R04968, EC 2.3.1.179). Catalysed by 3-oxoacyl-[acyl-carrier-protein] synthase II: fabF.
26. 3-Oxohexadecanoyl-[acp] <=> (3R)-3-Hydroxypalmitoyl-[acyl-carrier protein]. (3R)-3-Hydroxypalmitoyl-[acyl-carrier protein] + NADP+ <=> 3-Oxohexadecanoyl-[acp] + NADPH + H+ (R04543, EC 1.1.1.100). Catalysed by 3-oxoacyl-[acyl-carrier protein] reductase: fabG, QC826_15550.
27. (3R)-3-Hydroxypalmitoyl-[acyl-carrier protein] <=> trans-Hexadec-2-enoyl-[acp]. (3R)-3-Hydroxypalmitoyl-[acyl-carrier protein] <=> trans-Hexadec-2-enoyl-[acp] + H2O (R04544, EC 4.2.1.59). Catalysed by 3-hydroxyacyl-[acyl-carrier-protein] dehydratase: fabZ.
28. trans-Hexadec-2-enoyl-[acp] <=> Hexadecanoyl-[acp]. Hexadecanoyl-[acp] + NAD+ <=> trans-Hexadec-2-enoyl-[acp] + NADH + H+ (R04969, EC 1.3.1.9). Catalysed by enoyl-[acyl-carrier protein] reductase I: fabI. Alternatively: Hexadecanoyl-[acp] + NADP+ <=> trans-Hexadec-2-enoyl-[acp] + NADPH + H+ (R04970, EC 1.3.1.10). Catalysed by enoyl-[acyl-carrier protein] reductase I: fabI.

Fatty acid biosynthesis, initiation (module M00082, partly present):
1. Acetyl-CoA <=> Malonyl-CoA. ATP + Acetyl-CoA + HCO3- <=> ADP + Orthophosphate + Malonyl-CoA (R00742, EC 6.4.1.2). Catalysed by acetyl-CoA carboxylase, biotin carboxylase subunit: accC (QC826_02730); acetyl-CoA carboxylase carboxyl transferase subunit alpha: QC826_17715; acetyl-CoA carboxylase carboxyl transferase subunit beta: accD (QC826_06590); acetyl-CoA carboxylase biotin carboxyl carrier protein: accB (QC826_02735).
2. Malonyl-CoA => Malonyl-[acyl-carrier protein]. Malonyl-CoA + Acyl-carrier protein <=> CoA + Malonyl-[acyl-carrier protein] (R01626, EC 2.3.1.39). Catalysed by [acyl-carrier-protein] S-malonyltransferase: fabD (QC826_09195), QC826_17170.
3. From the substrate of step 1: Acetyl-CoA => Acetyl-[acyl-carrier protein]. Reaction R01624. No gene is listed for this step.
4. Acetyl-[acyl-carrier protein] + Malonyl-[acyl-carrier protein] => Acetoacetyl-[acp]. Reaction R04355 (fabF), as in step 1 of module M00083.

Further reactions:
  Hexadecanoic acid => Palmitoyl-CoA. ATP + Hexadecanoic acid + CoA <=> AMP + Palmitoyl-CoA + Diphosphate (R01280, EC 6.2.1.3). Catalysed by long-chain-fatty-acid---CoA ligase: QC826_09520, QC826_11870, QC826_28855.
  Acyl-[acyl-carrier protein] + Malonyl-[acyl-carrier protein] => 3-Oxoacyl-[acyl-carrier protein]. Acyl-[acyl-carrier protein] + Malonyl-[acyl-carrier protein] <=> 3-Oxoacyl-[acyl-carrier protein] + CO2 + Acyl-carrier protein (R02768, EC 2.3.1.179). Catalysed by 3-oxoacyl-[acyl-carrier-protein] synthase II: fabF.
  3-Oxoacyl-[acyl-carrier protein] <=> (3R)-3-Hydroxyacyl-[acyl-carrier protein]. (3R)-3-Hydroxyacyl-[acyl-carrier protein] + NADP+ <=> 3-Oxoacyl-[acyl-carrier protein] + NADPH + H+ (R02767, EC 1.1.1.100). Catalysed by 3-oxoacyl-[acyl-carrier protein] reductase: fabG, QC826_15550.
  (3R)-3-Hydroxyacyl-[acyl-carrier protein] <=> trans-2,3-Dehydroacyl-[acyl-carrier protein]. (3R)-3-Hydroxyacyl-[acyl-carrier protein] <=> trans-2,3-Dehydroacyl-[acyl-carrier protein] + H2O (R10208, EC 4.2.1.59). Catalysed by 3-hydroxyacyl-[acyl-carrier-protein] dehydratase: fabZ.
  trans-2,3-Dehydroacyl-[acyl-carrier protein] <=> Acyl-[acyl-carrier protein]. Acyl-[acyl-carrier protein] + NAD+ <=> trans-2,3-Dehydroacyl-[acyl-carrier protein] + NADH + H+ (R01403, EC 1.3.1.9). Catalysed by enoyl-[acyl-carrier protein] reductase I: fabI.
  trans-2,3-Dehydroacyl-[acyl-carrier protein] <=> Acyl-[acyl-carrier protein]. Acyl-[acyl-carrier protein] + NADP+ <=> trans-2,3-Dehydroacyl-[acyl-carrier protein] + NADPH + H+ (R01404, EC 1.3.1.10). Catalysed by enoyl-[acyl-carrier protein] reductase I: fabI.
  Hexadecanoyl-[acp] + Malonyl-[acyl-carrier protein] => 3-Oxostearoyl-[acp]. Hexadecanoyl-[acp] + Malonyl-[acyl-carrier protein] <=> 3-Oxostearoyl-[acp] + Acyl-carrier protein + CO2 (R07762, EC 2.3.1.179). Catalysed by 3-oxoacyl-[acyl-carrier-protein] synthase II: fabF.
  3-Oxostearoyl-[acp] <=> (3R)-3-Hydroxyoctadecanoyl-[acyl-carrier protein]. 3-Oxostearoyl-[acp] + NADPH + H+ <=> (3R)-3-Hydroxyoctadecanoyl-[acyl-carrier protein] + NADP+ (R07763, EC 1.1.1.100). Catalysed by 3-oxoacyl-[acyl-carrier protein] reductase: fabG, QC826_15550.
  (3R)-3-Hydroxyoctadecanoyl-[acyl-carrier protein] <=> (2E)-Octadecenoyl-[acp]. (3R)-3-Hydroxyoctadecanoyl-[acyl-carrier protein] <=> (2E)-Octadecenoyl-[acp] + H2O (R07764, EC 2.3.1.-, 4.2.1.-). Catalysed by 3-hydroxyacyl-[acyl-carrier-protein] dehydratase: fabZ.
  (2E)-Octadecenoyl-[acp] <=> Octadecanoyl-[acyl-carrier protein]. (2E)-Octadecenoyl-[acp] + NADH + H+ <=> Octadecanoyl-[acyl-carrier protein] + NAD+ (R07765, EC 1.3.1.9). Catalysed by enoyl-[acyl-carrier protein] reductase I: fabI.
  Long-chain fatty acid => Long-chain acyl-CoA. ATP + Long-chain fatty acid + CoA <=> AMP + Diphosphate + Long-chain acyl-CoA (R00390, EC 6.2.1.3). Catalysed by long-chain-fatty-acid---CoA ligase: QC826_09520, QC826_11870, QC826_28855.

Other genes on the map:
  acpP (QC826_09205): acyl carrier protein [K02078]

Modules complete in this genome:
  beta-Oxidation, acyl-CoA synthesis (M00086)
  Fatty acid biosynthesis, elongation (M00083)
